Iron-sulfur cluster biosynthesis in Oceanisphaera arctica

Class: Cofactor biosynthesis. Proteins placed by automatic annotation (unreviewed entries).

Member: cysteine desulfurase (EC 2.8.1.7). Genes: iscS (UN63_03010, A0A2P5TQ20)
  (sulfur carrier)-H + L-cysteine = (sulfur carrier)-SH + L-alanine [RHEA:43892]
